Organism: Rhododendron williamsianum. Proteins placed by automatic annotation (unreviewed entries).

Other members. Genes: C3L33_10726 (A0A6A4LDJ1)

Pathway: pyridoxal 5'-phosphate salvage (cofactor metabolism) in Rhododendron williamsianum.
